# RNA biosynthesis > transcriptional regulation > transcription factor (VOZ)

Organism: Digitaria exilis
Source: MapMan bin assignment (PLAZA 5.0)

Genes assigned to this bin (4):
Dexi3B01G0019410, Dexi5B01G0027420, Dexi3A01G0018970, Dexi5A01G0027160

Identifier: 15.5.34
Parent bin: RNA biosynthesis > transcriptional regulation
